One subsystem of Path2Models BMID000000140942, a genome-scale metabolic model of Ostreococcus tauri: 5 reactions and 3 genes.
The model assigns no subsystems; reactions are grouped by the KEGG pathway of their KEGG reaction, so a group may be only a fragment of its pathway. Arrows are two-way because the pipeline did not curate directions.

- FADH2 + OPC4-trans-2-enoyl-CoA ⇌ OPC4-CoA + FAD in the intracellular. R07896 (EC 1.3.3.6), encoded by OT_ostta01g02650.
- FADH2 + OPC6-trans-2-enoyl-CoA ⇌ OPC6-CoA + FAD in the intracellular. R07892 (EC 1.3.3.6), encoded by OT_ostta01g02650.
- FADH2 + OPC8-trans-2-enoyl-CoA ⇌ OPC8-CoA + FAD in the intracellular. R07888 (EC 1.3.3.6), encoded by OT_ostta01g02650.
- alpha-linolenate + 1-acylglycerophosphocholine ⇌ a 1,2-diacyl-sn-glycero-3-phosphocholine + H2O in the intracellular. R07859 (EC 3.1.1.4), encoded by OT_ostta06g03200 or OT_ostta17g02080.
- 2-acylglycerophosphocholine + alpha-linolenate ⇌ a 1,2-diacyl-sn-glycero-3-phosphocholine + H2O in the intracellular. R07860 (EC 3.1.1.32), encoded by OT_ostta06g03200 or OT_ostta17g02080.

Genes: OT_ostta01g02650, OT_ostta06g03200, OT_ostta17g02080

Subsystem: alpha-Linolenic acid metabolism